GMP biosynthesis in Rugamonas fusca

Class: Purine metabolism. Proteins placed by automatic annotation (unreviewed entries).

Sub-pathway: GMP from XMP (L-Gln route)
Step 1 of 1: GMP synthase (glutamine-hydrolyzing) (EC 6.3.5.2). Genes: guaA (H3H36_18940, A0A7W2EKE4)
  XMP + L-glutamine + ATP + H2O = GMP + L-glutamate + AMP + diphosphate + 2 H(+) [RHEA:11680]
